Pimeloyl-CoA biosynthesis in Corynebacterium lactis RW2-5

Class: Metabolic intermediate metabolism. Proteins placed by automatic annotation (unreviewed entries).

Sub-pathway: pimeloyl-CoA from pimelate
Step 1 of 1: 6-carboxyhexanoate--CoA ligase (EC 6.2.1.14); 8-amino-7-oxononanoate synthase (EC 2.3.1.47). Genes: CLAC_02085 (A0A0K2GYE9)
  heptanedioate + ATP + CoA = 6-carboxyhexanoyl-CoA + AMP + diphosphate [RHEA:14781]
  6-carboxyhexanoyl-[ACP] + L-alanine + H(+) = (8S)-8-amino-7-oxononanoate + holo-[ACP] + CO2 [RHEA:42288]
